# Oxidative phosphorylation - Leuconostoc pseudomesenteroides
KEGG pathway lpse00190
Organism: Leuconostoc pseudomesenteroides (Prokaryotes > Bacteria > Bacilli > Leuconostoc)
The steps and any description are KEGG's general ones. This genome's genes are matched to them by orthology.
Class: Metabolism > Energy metabolism

## Genes
  FGL85_01325: NAD(P)/FAD-dependent oxidoreductase [K03885; EC 1.6.5.9]
  FGL85_05325: cytochrome ubiquinol oxidase subunit I [K00425; EC 7.1.1.7]
  cydB (FGL85_05330): cytochrome d ubiquinol oxidase subunit II [K00426; EC 7.1.1.7]
  FGL85_03135: F0F1 ATP synthase subunit alpha [K02111; EC 7.1.2.2, 7.2.2.1]
  atpD (FGL85_03145): F0F1 ATP synthase subunit beta [K02112; EC 7.1.2.2, 7.2.2.1]
  FGL85_03140: F0F1 ATP synthase subunit gamma [K02115]
  FGL85_03130: F0F1 ATP synthase subunit delta [K02113]
  FGL85_03150: F0F1 ATP synthase subunit epsilon [K02114]
  atpB (FGL85_03115): F0F1 ATP synthase subunit A [K02108]
  atpF (FGL85_03125): F0F1 ATP synthase subunit B [K02109]
  atpE (FGL85_03120): F0F1 ATP synthase subunit C [K02110]
  FGL85_09230: manganese-dependent inorganic pyrophosphatase [K15986; EC 3.6.1.1]
  FGL85_01225: RNA degradosome polyphosphate kinase [K00937; EC 2.7.4.1]

## Modules complete in this genome
  F-type ATPase, prokaryotes and chloroplasts (M00157)
